Gut microbiome atlas model msp_0583: D-Glutamine and D-glutamate metabolism
Organism: unclassified Fournierella (metagenomic species pangenome msp_0583)
3 reactions.
The model file names no subsystems; reactions are grouped by the subsystem or pathway that their identifiers have in BiGG, VMH, KEGG or MetaCyc, so a group may be only a fragment of its pathway.

reaction | equation | compartment | EC | gene rule | PMID
rxn00193: L-Glutamate racemase | L-Glutamate ⇌ D-Glutamate | cytosol | 5.1.1.3 | - | -
rxn02008: UDP-N-acetylmuramoyl-L-alanine:D-glutamate ligase(ADP-forming) | ATP + D-Glutamate + UDP-N-acetylmuramoyl-L-alanine → ADP + Phosphate + H+ + UDP-N-acetylmuramoyl-L-alanyl-D-glutamate | cytosol | 6.3.2.9 | - | -
rxn02286: UDP-N-acetylmuramate:L-alanine ligase (ADP-forming) | ATP + L-Alanine + UDP-MurNAc → ADP + Phosphate + H+ + UDP-N-acetylmuramoyl-L-alanine | cytosol | 6.3.2.8 | - | -